LOC103828416 targets (part 2 of 2)
Brassica rapa, PlantRegMap

Genes with the motif in their promoter, continued:
LOC103851572, LOC103851583, LOC103851608, LOC103851657, LOC103851660, LOC103851681, LOC103851763, LOC103851796, LOC103851842, LOC103851868, LOC103851871, LOC103851886, LOC103851902, LOC103851929, LOC103851941, LOC103851943, LOC103851944, LOC103851960, LOC103851966, LOC103851983, LOC103852039, LOC103852056, LOC103852063, LOC103852087, LOC103852088,
LOC103852099, LOC103852107, LOC103852130, LOC103852131, LOC103852152, LOC103852156, LOC103852159, LOC103852175, LOC103852180, LOC103852211, LOC103852214, LOC103852227, LOC103852251, LOC103852277, LOC103852281, LOC103852336, LOC103852395, LOC103852398, LOC103852400, LOC103852404, LOC103852421, LOC103852425, LOC103852433, LOC103852435, LOC103852436,
LOC103852464, LOC103852548, LOC103852562, LOC103852564, LOC103852591, LOC103852599, LOC103852618, LOC103852628, LOC103852637, LOC103852669, LOC103852672, LOC103852674, LOC103852698, LOC103852721, LOC103852734, LOC103852757, LOC103852786, LOC103852802, LOC103852807, LOC103852827, LOC103852834, LOC103852847, LOC103852876, LOC103852885, LOC103852896,
LOC103852897, LOC103852903, LOC103852909, LOC103852921, LOC103852949, LOC103852966, LOC103852971, LOC103852972, LOC103852973, LOC103852978, LOC103852999, LOC103853029, LOC103853033, LOC103853046, LOC103853052, LOC103853068, LOC103853077, LOC103853104, LOC103853113, LOC103853124, LOC103853131, LOC103853135, LOC103853138, LOC103853159, LOC103853168,
LOC103853175, LOC103853179, LOC103853189, LOC103853195, LOC103853196, LOC103853213, LOC103853247, LOC103853257, LOC103853262, LOC103853276, LOC103853300, LOC103853316, LOC103853319, LOC103853360, LOC103853370, LOC103853376, LOC103853377, LOC103853407, LOC103853481, LOC103853483, LOC103853494, LOC103853504, LOC103853530, LOC103853536, LOC103853547,
LOC103853571, LOC103853582, LOC103853613, LOC103853617, LOC103853625, LOC103853686, LOC103853688, LOC103853692, LOC103853704, LOC103853707, LOC103853709, LOC103853723, LOC103853729, LOC103853739, LOC103853741, LOC103853763, LOC103853772, LOC103853795, LOC103853803, LOC103853804, LOC103853839, LOC103853875, LOC103853905, LOC103853915, LOC103853935,
LOC103853978, LOC103854002, LOC103854026, LOC103854030, LOC103854041, LOC103854054, LOC103854055, LOC103854081, LOC103854092, LOC103854112, LOC103854145, LOC103854191, LOC103854220, LOC103854221, LOC103854241, LOC103854280, LOC103854300, LOC103854312, LOC103854324, LOC103854349, LOC103854355, LOC103854369, LOC103854391, LOC103854395, LOC103854399,
LOC103854490, LOC103854506, LOC103854530, LOC103854602, LOC103854609, LOC103854618, LOC103854619, LOC103854642, LOC103854647, LOC103854649, LOC103854654, LOC103854679, LOC103854739, LOC103854743, LOC103854744, LOC103854768, LOC103854794, LOC103854808, LOC103854859, LOC103854882, LOC103854929, LOC103854931, LOC103854939, LOC103854946, LOC103854963,
LOC103854974, LOC103854975, LOC103854982, LOC103855006, LOC103855033, LOC103855100, LOC103855123, LOC103855124, LOC103855151, LOC103855154, LOC103855156, LOC103855157, LOC103855181, LOC103855183, LOC103855212, LOC103855224, LOC103855255, LOC103855274, LOC103855282, LOC103855290, LOC103855298, LOC103855302, LOC103855346, LOC103855351, LOC103855359,
LOC103855361, LOC103855362, LOC103855365, LOC103855373, LOC103855375, LOC103855421, LOC103855431, LOC103855453, LOC103855455, LOC103855458, LOC103855466, LOC103855483, LOC103855498, LOC103855569, LOC103855584, LOC103855586, LOC103855594, LOC103855608, LOC103855625, LOC103855636, LOC103855647, LOC103855661, LOC103855662, LOC103855668, LOC103855689,
LOC103855696, LOC103855699, LOC103855704, LOC103855718, LOC103855772, LOC103855798, LOC103855804, LOC103855866, LOC103855872, LOC103855876, LOC103855889, LOC103855894, LOC103855897, LOC103855900, LOC103855902, LOC103855911, LOC103855915, LOC103855916, LOC103855947, LOC103855989, LOC103855997, LOC103855999, LOC103856001, LOC103856082, LOC103856089,
LOC103856091, LOC103856099, LOC103856121, LOC103856134, LOC103856137, LOC103856166, LOC103856176, LOC103856284, LOC103856296, LOC103856297, LOC103856311, LOC103856320, LOC103856347, LOC103856353, LOC103856402, LOC103856403, LOC103856411, LOC103856412, LOC103856418, LOC103856445, LOC103856450, LOC103856486, LOC103856489, LOC103856528, LOC103856529,
LOC103856534, LOC103856553, LOC103856593, LOC103856609, LOC103856670, LOC103856692, LOC103856714, LOC103856777, LOC103856847, LOC103856861, LOC103856883, LOC103856897, LOC103856898, LOC103856961, LOC103856969, LOC103856978, LOC103856981, LOC103857105, LOC103857129, LOC103857132, LOC103857195, LOC103857200, LOC103857201, LOC103857236, LOC103857249,
LOC103857253, LOC103857260, LOC103857304, LOC103857349, LOC103857353, LOC103857365, LOC103857374, LOC103857381, LOC103857382, LOC103857399, LOC103857402, LOC103857441, LOC103857447, LOC103857450, LOC103857466, LOC103857478, LOC103857479, LOC103857525, LOC103857547, LOC103857584, LOC103857654, LOC103857668, LOC103857669, LOC103857670, LOC103857679,
LOC103857686, LOC103857706, LOC103857734, LOC103857741, LOC103857781, LOC103857785, LOC103857787, LOC103857813, LOC103857815, LOC103857824, LOC103857845, LOC103857850, LOC103857877, LOC103857892, LOC103857917, LOC103857923, LOC103857936, LOC103857944, LOC103857952, LOC103857966, LOC103857969, LOC103858039, LOC103858077, LOC103858101, LOC103858112,
LOC103858113, LOC103858164, LOC103858182, LOC103858198, LOC103858253, LOC103858257, LOC103858284, LOC103858288, LOC103858383, LOC103858451, LOC103858453, LOC103858473, LOC103858492, LOC103858559, LOC103858561, LOC103858577, LOC103858580, LOC103858581, LOC103858583, LOC103858614, LOC103858634, LOC103858636, LOC103858669, LOC103858703, LOC103858730,
LOC103858745, LOC103858746, LOC103858752, LOC103858757, LOC103858771, LOC103858783, LOC103858823, LOC103858829, LOC103858917, LOC103858938, LOC103858940, LOC103858956, LOC103858967, LOC103858992, LOC103859008, LOC103859034, LOC103859090, LOC103859095, LOC103859107, LOC103859108, LOC103859166, LOC103859167, LOC103859175, LOC103859185, LOC103859186,
LOC103859214, LOC103859229, LOC103859231, LOC103859238, LOC103859252, LOC103859258, LOC103859264, LOC103859265, LOC103859358, LOC103859386, LOC103859414, LOC103859421, LOC103859430, LOC103859440, LOC103859441, LOC103859485, LOC103859486, LOC103859542, LOC103859558, LOC103859570, LOC103859581, LOC103859586, LOC103859587, LOC103859608, LOC103859615,
LOC103859624, LOC103859635, LOC103859644, LOC103859664, LOC103859690, LOC103859768, LOC103859769, LOC103859792, LOC103859814, LOC103859825, LOC103859840, LOC103859844, LOC103859880, LOC103859890, LOC103859894, LOC103859900, LOC103859907, LOC103859909, LOC103859960, LOC103859967, LOC103859987, LOC103859990, LOC103860013, LOC103860019, LOC103860041,
LOC103860068, LOC103860110, LOC103860160, LOC103860200, LOC103860242, LOC103860271, LOC103860276, LOC103860284, LOC103860313, LOC103860317, LOC103860318, LOC103860327, LOC103860361, LOC103860382, LOC103860416, LOC103860417, LOC103860430, LOC103860435, LOC103860454, LOC103860466, LOC103860469, LOC103860499, LOC103860509, LOC103860535, LOC103860588,
LOC103860589, LOC103860590, LOC103860612, LOC103860649, LOC103860662, LOC103860675, LOC103860678, LOC103860680, LOC103860682, LOC103860725, LOC103860777, LOC103860778, LOC103860782, LOC103860788, LOC103860809, LOC103860812, LOC103860840, LOC103860842, LOC103860860, LOC103860920, LOC103860930, LOC103860937, LOC103860939, LOC103860948, LOC103860950,
LOC103860968, LOC103861057, LOC103861076, LOC103861077, LOC103861081, LOC103861085, LOC103861128, LOC103861135, LOC103861185, LOC103861224, LOC103861234, LOC103861290, LOC103861303, LOC103861305, LOC103861311, LOC103861332, LOC103861343, LOC103861365, LOC103861366, LOC103861395, LOC103861396, LOC103861418, LOC103861419, LOC103861422, LOC103861470,
LOC103861513, LOC103861516, LOC103861523, LOC103861556, LOC103861572, LOC103861573, LOC103861574, LOC103861587, LOC103861631, LOC103861642, LOC103861643, LOC103861678, LOC103861735, LOC103861749, LOC103861754, LOC103861755, LOC103861819, LOC103861898, LOC103861934, LOC103862008, LOC103862015, LOC103862035, LOC103862057, LOC103862093, LOC103862120,
LOC103862122, LOC103862123, LOC103862127, LOC103862136, LOC103862147, LOC103862173, LOC103862185, LOC103862189, LOC103862191, LOC103862213, LOC103862214, LOC103862216, LOC103862221, LOC103862237, LOC103862258, LOC103862267, LOC103862282, LOC103862294, LOC103862295, LOC103862305, LOC103862311, LOC103862327, LOC103862364, LOC103862377, LOC103862395,
LOC103862423, LOC103862431, LOC103862440, LOC103862463, LOC103862470, LOC103862501, LOC103862521, LOC103862541, LOC103862582, LOC103862586, LOC103862588, LOC103862594, LOC103862627, LOC103862685, LOC103862689, LOC103862691, LOC103862711, LOC103862718, LOC103862720, LOC103862729, LOC103862733, LOC103862738, LOC103862746, LOC103862757, LOC103862778,
LOC103862790, LOC103862822, LOC103862846, LOC103862857, LOC103862871, LOC103862872, LOC103862882, LOC103862884, LOC103862897, LOC103862898, LOC103862963, LOC103863005, LOC103863007, LOC103863020, LOC103863023, LOC103863100, LOC103863107, LOC103863108, LOC103863109, LOC103863183, LOC103863195, LOC103863198, LOC103863212, LOC103863220, LOC103863228,
LOC103863231, LOC103863232, LOC103863244, LOC103863255, LOC103863278, LOC103863279, LOC103863281, LOC103863288, LOC103863306, LOC103863319, LOC103863356, LOC103863361, LOC103863386, LOC103863394, LOC103863432, LOC103863444, LOC103863505, LOC103863512, LOC103863513, LOC103863520, LOC103863540, LOC103863555, LOC103863558, LOC103863561, LOC103863586,
LOC103863603, LOC103863606, LOC103863612, LOC103863645, LOC103863649, LOC103863663, LOC103863665, LOC103863666, LOC103863708, LOC103863722, LOC103863723, LOC103863746, LOC103863776, LOC103863779, LOC103863782, LOC103863788, LOC103863870, LOC103863873, LOC103863878, LOC103863895, LOC103863919, LOC103863928, LOC103863951, LOC103864022, LOC103864026,
LOC103864039, LOC103864050, LOC103864052, LOC103864054, LOC103864063, LOC103864064, LOC103864107, LOC103864110, LOC103864111, LOC103864160, LOC103864168, LOC103864179, LOC103864228, LOC103864242, LOC103864248, LOC103864267, LOC103864291, LOC103864292, LOC103864311, LOC103864321, LOC103864322, LOC103864323, LOC103864331, LOC103864361, LOC103864389,
LOC103864426, LOC103864440, LOC103864442, LOC103864444, LOC103864448, LOC103864466, LOC103864484, LOC103864494, LOC103864513, LOC103864517, LOC103864587, LOC103864637, LOC103864661, LOC103864663, LOC103864666, LOC103864707, LOC103864722, LOC103864727, LOC103864731, LOC103864747, LOC103864756, LOC103864829, LOC103864860, LOC103864892, LOC103864913,
LOC103864919, LOC103864921, LOC103864981, LOC103864986, LOC103864993, LOC103865004, LOC103865010, LOC103865017, LOC103865056, LOC103865073, LOC103865074, LOC103865151, LOC103865153, LOC103865162, LOC103865176, LOC103865201, LOC103865203, LOC103865237, LOC103865249, LOC103865291, LOC103865296, LOC103865323, LOC103865326, LOC103865349, LOC103865367,
LOC103865378, LOC103865437, LOC103865461, LOC103865470, LOC103865472, LOC103865477, LOC103865490, LOC103865519, LOC103865527, LOC103865531, LOC103865542, LOC103865584, LOC103865588, LOC103865589, LOC103865616, LOC103865618, LOC103865628, LOC103865709, LOC103865722, LOC103865723, LOC103865740, LOC103865790, LOC103865793, LOC103865810, LOC103865812,
LOC103865864, LOC103865870, LOC103865874, LOC103865896, LOC103865915, LOC103865932, LOC103865933, LOC103865978, LOC103865998, LOC103865999, LOC103866024, LOC103866034, LOC103866052, LOC103866078, LOC103866079, LOC103866118, LOC103866132, LOC103866149, LOC103866175, LOC103866186, LOC103866189, LOC103866191, LOC103866199, LOC103866230, LOC103866231,
LOC103866241, LOC103866249, LOC103866276, LOC103866306, LOC103866309, LOC103866311, LOC103866331, LOC103866334, LOC103866351, LOC103866360, LOC103866366, LOC103866370, LOC103866377, LOC103866403, LOC103866429, LOC103866432, LOC103866437, LOC103866482, LOC103866483, LOC103866484, LOC103866530, LOC103866577, LOC103866587, LOC103866667, LOC103866679,
LOC103866727, LOC103866730, LOC103866731, LOC103866739, LOC103866748, LOC103866832, LOC103866837, LOC103866840, LOC103866860, LOC103866870, LOC103866872, LOC103866876, LOC103866887, LOC103866898, LOC103866910, LOC103866916, LOC103866920, LOC103866940, LOC103866995, LOC103867016, LOC103867030, LOC103867038, LOC103867039, LOC103867051, LOC103867069,
LOC103867092, LOC103867094, LOC103867100, LOC103867110, LOC103867140, LOC103867142, LOC103867144, LOC103867161, LOC103867174, LOC103867215, LOC103867285, LOC103867299, LOC103867344, LOC103867346, LOC103867351, LOC103867379, LOC103867390, LOC103867421, LOC103867429, LOC103867434, LOC103867471, LOC103867472, LOC103867505, LOC103867525, LOC103867528,
LOC103867549, LOC103867589, LOC103867599, LOC103867612, LOC103867623, LOC103867653, LOC103867664, LOC103867665, LOC103867682, LOC103867697, LOC103867703, LOC103867705, LOC103867743, LOC103867746, LOC103867765, LOC103867766, LOC103867789, LOC103867791, LOC103867831, LOC103867859, LOC103867862, LOC103867895, LOC103867932, LOC103867933, LOC103867934,
LOC103867952, LOC103867955, LOC103867987, LOC103867989, LOC103867995, LOC103868004, LOC103868016, LOC103868019, LOC103868028, LOC103868029, LOC103868036, LOC103868037, LOC103868043, LOC103868065, LOC103868122, LOC103868129, LOC103868153, LOC103868175, LOC103868195, LOC103868202, LOC103868275, LOC103868296, LOC103868299, LOC103868303, LOC103868305,
LOC103868317, LOC103868323, LOC103868325, LOC103868331, LOC103868333, LOC103868353, LOC103868373, LOC103868379, LOC103868386, LOC103868402, LOC103868403, LOC103868407, LOC103868419, LOC103868435, LOC103868441, LOC103868452, LOC103868489, LOC103868523, LOC103868526, LOC103868527, LOC103868537, LOC103868542, LOC103868570, LOC103868586, LOC103868588,
LOC103868610, LOC103868634, LOC103868648, LOC103868656, LOC103868666, LOC103868679, LOC103868693, LOC103868723, LOC103868725, LOC103868730, LOC103868732, LOC103868742, LOC103868786, LOC103868789, LOC103868816, LOC103868819, LOC103868823, LOC103868846, LOC103868860, LOC103868900, LOC103868901, LOC103868902, LOC103868903, LOC103868904, LOC103868911,
LOC103868913, LOC103868921, LOC103868932, LOC103868940, LOC103868946, LOC103868966, LOC103868974, LOC103868991, LOC103869044, LOC103869059, LOC103869103, LOC103869122, LOC103869159, LOC103869162, LOC103869205, LOC103869216, LOC103869249, LOC103869272, LOC103869273, LOC103869282, LOC103869326, LOC103869337, LOC103869340, LOC103869355, LOC103869371,
LOC103869391, LOC103869426, LOC103869429, LOC103869463, LOC103869508, LOC103869513, LOC103869518, LOC103869530, LOC103869532, LOC103869535, LOC103869552, LOC103869564, LOC103869566, LOC103869567, LOC103869570, LOC103869572, LOC103869653, LOC103869664, LOC103869685, LOC103869693, LOC103869703, LOC103869704, LOC103869731, LOC103869792, LOC103869793,
LOC103869826, LOC103869852, LOC103869886, LOC103869892, LOC103869902, LOC103869911, LOC103869919, LOC103869928, LOC103869937, LOC103869945, LOC103869957, LOC103869964, LOC103869991, LOC103869994, LOC103870004, LOC103870016, LOC103870036, LOC103870037, LOC103870039, LOC103870045, LOC103870046, LOC103870060, LOC103870071, LOC103870088, LOC103870106,
LOC103870116, LOC103870120, LOC103870125, LOC103870134, LOC103870142, LOC103870144, LOC103870159, LOC103870164, LOC103870185, LOC103870242, LOC103870243, LOC103870252, LOC103870253, LOC103870258, LOC103870301, LOC103870321, LOC103870332, LOC103870348, LOC103870350, LOC103870354, LOC103870370, LOC103870442, LOC103870443, LOC103870481, LOC103870485,
LOC103870518, LOC103870525, LOC103870527, LOC103870528, LOC103870574, LOC103870596, LOC103870611, LOC103870612, LOC103870623, LOC103870640, LOC103870664, LOC103870715, LOC103870724, LOC103870747, LOC103870761, LOC103870776, LOC103870792, LOC103870793, LOC103870970, LOC103870987, LOC103871007, LOC103871009, LOC103871014, LOC103871027, LOC103871063,
LOC103871074, LOC103871077, LOC103871084, LOC103871088, LOC103871116, LOC103871129, LOC103871131, LOC103871145, LOC103871164, LOC103871169, LOC103871179, LOC103871202, LOC103871216, LOC103871314, LOC103871320, LOC103871325, LOC103871347, LOC103871430, LOC103871441, LOC103871506, LOC103871507, LOC103871511, LOC103871513, LOC103871515, LOC103871526,
LOC103871527, LOC103871531, LOC103871542, LOC103871552, LOC103871568, LOC103871628, LOC103871649, LOC103871696, LOC103871735, LOC103871747, LOC103871748, LOC103871754, LOC103871755, LOC103871757, LOC103871762, LOC103871787, LOC103871814, LOC103871819, LOC103871821, LOC103871832, LOC103871843, LOC103871906, LOC103871913, LOC103871924, LOC103871979,
LOC103872011, LOC103872026, LOC103872051, LOC103872053, LOC103872054, LOC103872065, LOC103872080, LOC103872082, LOC103872105, LOC103872116, LOC103872122, LOC103872140, LOC103872167, LOC103872169, LOC103872172, LOC103872199, LOC103872212, LOC103872219, LOC103872252, LOC103872298, LOC103872317, LOC103872318, LOC103872321, LOC103872329, LOC103872347,
LOC103872355, LOC103872371, LOC103872378, LOC103872410, LOC103872419, LOC103872457, LOC103872462, LOC103872482, LOC103872497, LOC103872499, LOC103872529, LOC103872532, LOC103872588, LOC103872597, LOC103872601, LOC103872602, LOC103872624, LOC103872633, LOC103872650, LOC103872653, LOC103872661, LOC103872674, LOC103872705, LOC103872707, LOC103872718,
LOC103872719, LOC103872729, LOC103872739, LOC103872751, LOC103872767, LOC103872775, LOC103872782, LOC103872788, LOC103872809, LOC103872819, LOC103872820, LOC103872827, LOC103872830, LOC103872861, LOC103872867, LOC103872903, LOC103872935, LOC103872954, LOC103872964, LOC103873024, LOC103873039, LOC103873058, LOC103873062, LOC103873071, LOC103873078,
LOC103873104, LOC103873105, LOC103873122, LOC103873135, LOC103873137, LOC103873147, LOC103873153, LOC103873167, LOC103873169, LOC103873192, LOC103873195, LOC103873196, LOC103873203, LOC103873236, LOC103873237, LOC103873242, LOC103873255, LOC103873257, LOC103873273, LOC103873275, LOC103873277, LOC103873299, LOC103873301, LOC103873319, LOC103873349,
LOC103873350, LOC103873359, LOC103873395, LOC103873403, LOC103873406, LOC103873415, LOC103873428, LOC103873468, LOC103873475, LOC103873496, LOC103873542, LOC103873549, LOC103873551, LOC103873566, LOC103873576, LOC103873580, LOC103873586, LOC103873623, LOC103873624, LOC103873630, LOC103873631, LOC103873638, LOC103873639, LOC103873640, LOC103873652,
LOC103873674, LOC103873688, LOC103873741, LOC103873743, LOC103873749, LOC103873750, LOC103873821, LOC103873836, LOC103873874, LOC103873899, LOC103873919, LOC103873937, LOC103873938, LOC103873943, LOC103873948, LOC103873957, LOC103873959, LOC103873964, LOC103873976, LOC103873982, LOC103873985, LOC103873993, LOC103873999, LOC103874010, LOC103874011,
LOC103874012, LOC103874050, LOC103874080, LOC103874084, LOC103874093, LOC103874126, LOC103874133, LOC103874158, LOC103874198, LOC103874250, LOC103874253, LOC103874271, LOC103874275, LOC103874277, LOC103874282, LOC103874283, LOC103874284, LOC103874286, LOC103874318, LOC103874323, LOC103874351, LOC103874402, LOC103874403, LOC103874413, LOC103874475,
LOC103874478, LOC103874490, LOC103874499, LOC103874523, LOC103874537, LOC103874553, LOC103874595, LOC103874601, LOC103874602, LOC103874636, LOC103874656, LOC103874658, LOC103874677, LOC103874681, LOC103874688, LOC103874744, LOC103874745, LOC103874750, LOC103874763, LOC103874789, LOC103874804, LOC103874829, LOC103874876, LOC103874897, LOC103874952,
LOC103874953, LOC103874994, LOC103875046, LOC103875054, LOC103875098, LOC103875102, LOC103875110, LOC103875112, LOC103875177, LOC103875184, LOC103875194, LOC103875233, LOC103875237, LOC103875238, LOC103875263, LOC103875323, LOC103875326, LOC103875327, LOC103875377, LOC103875383, LOC103875392, LOC103875394, LOC103875395, LOC103875401, LOC103875425,
MIR172A, MIR5725, TRNAA-CGC, TRNAD-GUC, TRNAE-CUC, TRNAF-GAA, TRNAG-GCC, TRNAH-GUG, TRNAI-AAU, TRNAI-UAU, TRNAK-CUU, TRNAK-UUU, TRNAL-CAG, TRNAP-AGG, TRNAP-UGG, TRNAR-CCU, TRNAY-GUA
